# Glycolysis / Gluconeogenesis - Thiocystis violascens
KEGG pathway tvi00010
Organism: Thiocystis violascens (Prokaryotes > Bacteria > other Gammaproteobacteria > Thiocystis)
Derived from the reference map by orthology, which does not show that the pathway is active here.
Class: Metabolism > Carbohydrate metabolism

Glycolysis is the process of converting glucose into pyruvate and generating small amounts of ATP (energy) and NADH (reducing power). It is a central pathway that produces important precursor metabolites: six-carbon compounds of glucose-6P and fructose-6P and three-carbon compounds of glycerone-P, glyceraldehyde-3P, glycerate-3P, phosphoenolpyruvate, and pyruvate. Acetyl-CoA, another important precursor metabolite, is produced by oxidative decarboxylation of pyruvate. When the enzyme genes of this pathway are examined in completely sequenced genomes, the reaction steps of three-carbon compounds from glycerone-P to pyruvate form a conserved core module, which is found in almost all organisms and which sometimes contains operon structures in bacterial genomes. Gluconeogenesis is a synthesis pathway of glucose from noncarbohydrate precursors. It is essentially a reversal of glycolysis with minor variations of alternative paths.

Glycolysis (Embden-Meyerhof pathway), glucose => pyruvate (module M00001, complete in this genome):
(1) alpha-D-Glucose => alpha-D-Glucose 6-phosphate. ATP + alpha-D-Glucose <=> ADP + alpha-D-Glucose 6-phosphate (R01786, EC 2.7.1.2). Catalysed by glucokinase: Thivi_4581.
(2) alpha-D-Glucose 6-phosphate <=> D-Fructose 6-phosphate (R13199, EC 5.3.1.9). Catalysed by glucose-6-phosphate isomerase: Thivi_0105.
(3) D-Fructose 6-phosphate => D-Fructose 1,6-bisphosphate. ATP + D-Fructose 6-phosphate <=> ADP + D-Fructose 1,6-bisphosphate (R00756, EC 2.7.1.11). Catalysed by 6-phosphofructokinase 1: Thivi_3405; ATP-dependent phosphofructokinase / diphosphate-dependent phosphofructokinase: Thivi_3381.
(4) D-Fructose 1,6-bisphosphate <=> Glycerone phosphate + D-Glyceraldehyde 3-phosphate (R01068, EC 4.1.2.13). Catalysed by fructose-bisphosphate aldolase, class II: Thivi_2341.
(5) Glycerone phosphate <=> D-Glyceraldehyde 3-phosphate. D-Glyceraldehyde 3-phosphate <=> Glycerone phosphate (R01015, EC 5.3.1.1). Catalysed by triosephosphate isomerase (TIM): Thivi_3909.
(6) D-Glyceraldehyde 3-phosphate <=> 3-Phospho-D-glyceroyl phosphate. D-Glyceraldehyde 3-phosphate + Orthophosphate + NAD+ <=> 3-Phospho-D-glyceroyl phosphate + NADH + H+ (R01061, EC 1.2.1.12). Catalysed by glyceraldehyde 3-phosphate dehydrogenase (phosphorylating): Thivi_2347.
(7) 3-Phospho-D-glyceroyl phosphate <=> 3-Phospho-D-glycerate. ATP + 3-Phospho-D-glycerate <=> ADP + 3-Phospho-D-glyceroyl phosphate (R01512, EC 2.7.2.3). Catalysed by phosphoglycerate kinase: Thivi_2344.
(8) 3-Phospho-D-glycerate <=> 2-Phospho-D-glycerate. 2-Phospho-D-glycerate <=> 3-Phospho-D-glycerate (R01518, EC 5.4.2.12). Catalysed by 2,3-bisphosphoglycerate-independent phosphoglycerate mutase: Thivi_4328.
(9) 2-Phospho-D-glycerate <=> Phosphoenolpyruvate. 2-Phospho-D-glycerate <=> Phosphoenolpyruvate + H2O (R00658, EC 4.2.1.11). Catalysed by enolase 1/2/3: Thivi_3975.
(10) Phosphoenolpyruvate => Pyruvate. ATP + Pyruvate <=> ADP + Phosphoenolpyruvate (R00200, EC 2.7.1.40). Catalysed by pyruvate kinase: Thivi_2343, Thivi_2419.

Gluconeogenesis, oxaloacetate => fructose-6P (module M00003, complete in this genome):
(1) Oxaloacetate => Phosphoenolpyruvate. GTP + Oxaloacetate <=> GDP + Phosphoenolpyruvate + CO2 (R00431, EC 4.1.1.32). Catalysed by phosphoenolpyruvate carboxykinase (GTP): Thivi_0237. Alternatively: ITP + Oxaloacetate <=> IDP + Phosphoenolpyruvate + CO2 (R00726, EC 4.1.1.32). Catalysed by phosphoenolpyruvate carboxykinase (GTP): Thivi_0237.
(2) Phosphoenolpyruvate <=> 2-Phospho-D-glycerate. Reaction R00658 (Thivi_3975), as in step 9 of module M00001.
(3) 2-Phospho-D-glycerate <=> 3-Phospho-D-glycerate. Reaction R01518 (Thivi_4328), as in step 8 of module M00001.
(4) 3-Phospho-D-glycerate <=> 3-Phospho-D-glyceroyl phosphate. Reaction R01512 (Thivi_2344), as in step 7 of module M00001.
(5) 3-Phospho-D-glyceroyl phosphate <=> D-Glyceraldehyde 3-phosphate. Reaction R01061 (Thivi_2347), as in step 6 of module M00001.
(6) D-Glyceraldehyde 3-phosphate <=> Glycerone phosphate. Reaction R01015 (Thivi_3909), as in step 5 of module M00001.
(7) Glycerone phosphate + D-Glyceraldehyde 3-phosphate <=> D-Fructose 1,6-bisphosphate. Reaction R01068 (Thivi_2341), as in step 4 of module M00001.
(8) D-Fructose 1,6-bisphosphate => D-Fructose 6-phosphate. D-Fructose 1,6-bisphosphate + H2O <=> D-Fructose 6-phosphate + Orthophosphate (R00762, EC 3.1.3.11). Catalysed by fructose-1,6-bisphosphatase I: Thivi_4144.

Pyruvate oxidation, pyruvate => acetyl-CoA (module M00307, complete in this genome):
(1) Pyruvate + Thiamin diphosphate => 2-(alpha-Hydroxyethyl)thiamine diphosphate. Pyruvate + Thiamin diphosphate <=> 2-(alpha-Hydroxyethyl)thiamine diphosphate + CO2 (R00014, EC 1.2.4.1). Catalysed by pyruvate dehydrogenase E1 component: Thivi_3407.
(2) 2-(alpha-Hydroxyethyl)thiamine diphosphate + Enzyme N6-(lipoyl)lysine <=> [Dihydrolipoyllysine-residue acetyltransferase] S-acetyldihydrolipoyllysine + Thiamin diphosphate (R03270, EC 1.2.4.1). Catalysed by pyruvate dehydrogenase E1 component: Thivi_3407.
(3) [Dihydrolipoyllysine-residue acetyltransferase] S-acetyldihydrolipoyllysine <=> Acetyl-CoA + Enzyme N6-(dihydrolipoyl)lysine. Acetyl-CoA + Enzyme N6-(dihydrolipoyl)lysine <=> CoA + [Dihydrolipoyllysine-residue acetyltransferase] S-acetyldihydrolipoyllysine (R02569, EC 2.3.1.12). Catalysed by pyruvate dehydrogenase E2 component (dihydrolipoyllysine-residue acetyltransferase): Thivi_3406.
  Alternative to steps 1-3: Pyruvate => Acetyl-CoA. Pyruvate + CoA + NAD+ <=> Acetyl-CoA + CO2 + NADH + H+ (R00209, EC 1.2.1.104). Catalysed by pyruvate dehydrogenase E1 component: Thivi_3407; dihydrolipoyl dehydrogenase: Thivi_0001, Thivi_3404; pyruvate dehydrogenase E2 component (dihydrolipoyllysine-residue acetyltransferase): Thivi_3406. Alternatively: 2 Reduced ferredoxin + Acetyl-CoA + CO2 + 2 H+ <=> 2 Oxidized ferredoxin + Pyruvate + CoA (R01196, EC 1.2.7.1). Catalysed by pyruvate-ferredoxin/flavodoxin oxidoreductase: Thivi_3180, Thivi_3813. Alternatively: Pyruvate + CoA + Oxidized flavodoxin <=> Acetyl-CoA + CO2 + Reduced flavodoxin (R10866, EC 1.2.8.1). Catalysed by pyruvate-ferredoxin/flavodoxin oxidoreductase: Thivi_3180, Thivi_3813.
(4) Enzyme N6-(dihydrolipoyl)lysine <=> Enzyme N6-(lipoyl)lysine. Enzyme N6-(dihydrolipoyl)lysine + NAD+ <=> Enzyme N6-(lipoyl)lysine + NADH + H+ (R07618, EC 1.8.1.4). Catalysed by dihydrolipoyl dehydrogenase: Thivi_0001, Thivi_3404.

Further reactions:
  beta-D-Glucose => beta-D-Glucose 6-phosphate. ATP + beta-D-Glucose <=> ADP + beta-D-Glucose 6-phosphate (R01600, EC 2.7.1.2). Catalysed by glucokinase: Thivi_4581.
  alpha-D-Glucose 6-phosphate <=> beta-D-Glucose 6-phosphate (R02739, EC 5.1.3.15, 5.3.1.9). Catalysed by glucose-6-phosphate 1-epimerase: Thivi_0739; glucose-6-phosphate isomerase: Thivi_0105.
  alpha-D-Glucose 6-phosphate <=> beta-D-Fructose 6-phosphate (R02740, EC 5.3.1.9). Catalysed by glucose-6-phosphate isomerase: Thivi_0105.
  D-Fructose 6-phosphate <=> D-Fructose 1,6-bisphosphate. Diphosphate + D-Fructose 6-phosphate <=> Orthophosphate + D-Fructose 1,6-bisphosphate (R00764, EC 2.7.1.90). Catalysed by ATP-dependent phosphofructokinase / diphosphate-dependent phosphofructokinase: Thivi_3381.
  Pyruvate <=> Phosphoenolpyruvate. ATP + Pyruvate + H2O <=> AMP + Phosphoenolpyruvate + Orthophosphate (R00199, EC 2.7.9.2). Catalysed by pyruvate, water dikinase: Thivi_1903.
  Pyruvate <=> Phosphoenolpyruvate. ATP + Pyruvate + Orthophosphate <=> AMP + Phosphoenolpyruvate + Diphosphate (R00206, EC 2.7.9.1). Catalysed by pyruvate, orthophosphate dikinase: Thivi_3053.
  Acetate => Acetyl-CoA. ATP + Acetate + CoA <=> AMP + Diphosphate + Acetyl-CoA (R00235, EC 6.2.1.1). Catalysed by acetyl-CoA synthetase: Thivi_0244.
  D-Glucose 1-phosphate <=> alpha-D-Glucose 6-phosphate (R00959, EC 5.4.2.2). Catalysed by phosphoglucomutase: Thivi_0618.
  D-Glucose => alpha-D-Glucose 6-phosphate. Protein N(pi)-phospho-L-histidine + D-Glucose <=> Protein histidine + alpha-D-Glucose 6-phosphate (R02738, EC 2.7.1.199). Catalysed by glucose PTS system EIICB or EIICBA component: Thivi_0263.

Modules complete in this genome:
  Glycolysis, core module involving three-carbon compounds (M00002)
  Gluconeogenesis, oxaloacetate => fructose-6P (M00003)
  Glycolysis (Embden-Meyerhof pathway), glucose => pyruvate (M00001)
  Pyruvate oxidation, pyruvate => acetyl-CoA (M00307)
